RNA degradation - Companilactobacillus allii
KEGG pathway lalw03018
Organism: Companilactobacillus allii (Prokaryotes > Bacteria > Bacilli > Companilactobacillus)
Derived from the reference map by orthology, which does not show that the pathway is active here.
Only part of this genome's gene assignments is listed here.
Class: Genetic Information Processing > Folding, sorting and degradation

[Genes]
- BTM29_09840: DNA helicase RecQ [K03654; EC 5.6.2.4]
- BTM29_01010: ATP-dependent RNA helicase [K05592; EC 5.6.2.7]
- BTM29_07235: ribonuclease R [K12573; EC 3.1.13.1]
- BTM29_10935: ribonuclease J [K12574; EC 3.1.-.-]
